EMBL GEMs Ruegeria mobilis F1926: Histidine metabolism
Organism: Ruegeria mobilis F1926
16 reactions and 19 genes.
The model file names no subsystems; reactions are grouped by the subsystem or pathway that their identifiers have in BiGG, VMH, KEGG or MetaCyc, so a group may be only a fragment of its pathway.

- Allantoate + H2O ⇌ (-)-Ureidoglycolate + Urea in the cytosol. Allantoate amidinohydrolase  reversible (EC 3.5.3.4), encoded by K529_RS06950.
- ATP + Alpha-D-Ribose 5-phosphate ⇌ AMP + H+ + 5-Phospho-alpha-D-ribose 1-diphosphate in the cytosol. Phosphoribosylpyrophosphate synthetase (EC 2.7.6.1), encoded by K529_RS03490.
- ATP + 5-Phospho-alpha-D-ribose 1-diphosphate → Diphosphate + 1-(5-Phosphoribosyl)-ATP in the cytosol. ATP phosphoribosyltransferase (EC 2.4.2.17), encoded by hisG.
- H2O + 1-(5-Phosphoribosyl)-ATP → H+ + Diphosphate + 1-(5-Phosphoribosyl)-AMP in the cytosol. Phosphoribosyl-ATP pyrophosphatase (EC 3.6.1.31), encoded by K529_RS03630 or hisI.
- H2O + 1-(5-Phosphoribosyl)-AMP → 1-(5-Phosphoribosyl)-5-[(5-phosphoribosylamino)methylideneamino]imidazole-4-carboxamide in the cytosol. Phosphoribosyl-AMP cyclohydrolase (EC 3.5.4.19), encoded by K529_RS03630 or hisI.
- 1-(5-Phosphoribosyl)-5-[(5-phosphoribosylamino)methylideneamino]imidazole-4-carboxamide ⇌ 5-[(5-phospho-1-deoxyribulos-1-ylamino)methylideneamino]-1-(5-phosphoribosyl)imidazole-4-carboxamide in the cytosol. 1-(5-phosphoribosyl)-5-[(5-phosphoribosylamino)methylideneamino)imidazole-4-carboxamide isomerase (EC 5.3.1.16), encoded by K529_RS08120 or hisA.
- L-Glutamine + 5-[(5-phospho-1-deoxyribulos-1-ylamino)methylideneamino]-1-(5-phosphoribosyl)imidazole-4-carboxamide → 5-Amino-1-(5-Phospho-D-ribosyl)imidazole-4-carboxamide + D-erythro-1-(Imidazol-4-yl)glycerol 3-phosphate + L-Glutamate + H+ in the cytosol. Imidazole-glycerol-3-phosphate synthase (EC 4.1.3.-), encoded by hisF and hisH.
- D-erythro-1-(Imidazol-4-yl)glycerol 3-phosphate → H2O + 3-(Imidazol-4-yl)-2-oxopropyl phosphate in the cytosol. Imidazoleglycerol-phosphate dehydratase (EC 4.2.1.19), encoded by hisB.
- L-Glutamate + 3-(Imidazol-4-yl)-2-oxopropyl phosphate → 2-Oxoglutarate + L-Histidinol phosphate in the cytosol. Histidinol-phosphate transaminase (EC 2.6.1.9), encoded by hisC or K529_RS04165.
- H2O + L-Histidinol phosphate → L-Histidinol + Phosphate in the cytosol. Histidinol-phosphatase (EC 3.1.3.15), encoded by K529_RS15580.
- H2O + L-Histidinol + 2 NAD+ → 3 H+ + L-Histidine + 2 NADH in the cytosol. Histidinol dehydrogenase (EC 1.1.1.23), encoded by hisD.
- L-Histidine → Ammonium + Urocanate in the cytosol. Histidase r (EC 4.3.1.3), encoded by hutH.
- H2O + Urocanate → 4-Imidazolone-5-propanoate in the cytosol. Urocanase (EC 4.2.1.49), encoded by hutU.
- H2O + 4-Imidazolone-5-propanoate → H+ + N-Formimidoyl-L-glutamate in the cytosol. Imidazolonepropionase (EC 3.5.2.7), encoded by hutI.
- 2 H+ + H2O + N-Formimidoyl-L-glutamate → Ammonia + N-Formyl-L-glutamate in the cytosol. FORGLUIH (EC 3.5.3.13), encoded by K529_RS15300.
- H2O + N-Formyl-L-glutamate → Formate + L-Glutamate + 2 H+ in the cytosol. N-Formyl-L-glutamate amidohydrolase (EC 3.5.1.68), encoded by hutG.

Genes: K529_RS06950, hisG, K529_RS15300, hutH, hisD, K529_RS15580, hisC, K529_RS04165, hisF, hisH, hisB, hutI, hutG, K529_RS03630, hisI, K529_RS08120, hisA, K529_RS03490, hutU